Myo-inositol biosynthesis in Pheucticus melanocephalus

Class: Polyol metabolism. Proteins placed by automatic annotation (unreviewed entries).

Sub-pathway: myo-inositol from D-glucose 6-phosphate
Step 1 of 2: inositol-3-phosphate synthase (EC 5.5.1.4). Genes: Isyna1a (PHEMEL_R14078, A0A7K7DHK5)
  D-glucose 6-phosphate = 1D-myo-inositol 3-phosphate [RHEA:10716]
Step 2 of 2: inositol-phosphate phosphatase (EC 3.1.3.25). Genes: Impa2 (PHEMEL_R01473, A0A7K7CUP8)
  a myo-inositol phosphate + H2O = myo-inositol + phosphate [RHEA:24056]

Not placed at a step:
Other members. Genes: Impa1 (PHEMEL_R04743, A0A7K7DCU1)
